Ligand: VEGFA
Organism: Bos taurus
Protein name: Vascular endothelial growth factor A

Receptors in cell-cell communication lists:
1. CD44 (CD44 antigen): listed by ConnectomeDB2025; inferred from the human pair; PMID 26181364, 27834687
2. FLT1: listed by ConnectomeDB2025; inferred from the human pair; PMID 15637071, 8621427, 9393862
3. GPC1 (Glypican-1): listed by ConnectomeDB2025; inferred from the human pair; PMID 10196157
4. ITGA9: listed by ConnectomeDB2025; inferred from the human pair; PMID 17363377
5. ITGB1 (Integrin beta-1): listed by ConnectomeDB2025; inferred from the human pair; PMID 17363377
6. KDR: listed by ConnectomeDB2025; inferred from the human pair; PMID 15637071, 27834687, 8621427
7. NRP1: listed by ConnectomeDB2025; inferred from the human pair; PMID 11986311, 15637071, 15695515, 17222790, 25519242, 9529250
8. NRP2: listed by ConnectomeDB2025; inferred from the human pair; PMID 10748121, 16621967
9. PDGFRB: listed by ConnectomeDB2025; inferred from the human pair; PMID 29180757
10. PTPRZ1: listed by ConnectomeDB2025; inferred from the human pair; PMID 25644401